Bubo scandiacus
====================

Carbohydrate-active enzymes of this genome, by CAZy family (locus or protein name [GenBank protein]).
Taxonomy ID: 371907
Lineage: cellular organisms; Eukaryota; Opisthokonta; Metazoa; Eumetazoa; Bilateria; Deuterostomia; Chordata; Craniata; Vertebrata; Gnathostomata; Teleostomi; Euteleostomi; Sarcopterygii; Dipnotetrapodomorpha; Tetrapoda; Amniota; Sauropsida; Sauria; Archelosauria; Archosauria; Dinosauria; Saurischia; Theropoda; Coelurosauria; Aves; Neognathae; Neoaves; Telluraves; Strigiformes; Strigidae; Bubo
Glycoside Hydrolases (GH) in 141 proteins; GlycosylTransferases (GT) in 365 proteins; Polysaccharide Lyases (PL) in 3 proteins; Carbohydrate Esterases (CE) in 4 proteins; Auxiliary Activitys (AA) in 2 proteins; Carbohydrate-Binding Modules (CBM) in 77 proteins

GH1 (5): BBUSC1EN1_LOCUS3004 [CAM9415715.1]; BBUSC1EN1_LOCUS13208 (fragment) [CAN0114146.1]; BBUSC1EN2_LOCUS12073 (fragment) [CAN0040545.1]; BBUSC1EN2_LOCUS2936 [CAM9411883.1]; BBUSC1EN2_LOCUS12072 (fragment) [CAN0040478.1]
GH1+GH1 (4): BBUSC1EN1_LOCUS13244 [CAN0116485.1]; BBUSC1EN2_LOCUS5560 [CAM9594357.1]; BBUSC1EN1_LOCUS5958 [CAM9621221.1]; BBUSC1EN2_LOCUS12119 [CAN0043611.1]
GH1+GH1+GH1+GH1 (1): BBUSC1EN1_LOCUS14953 (fragment) [CAN0226640.1]
GH2 (4): BBUSC1EN2_LOCUS12405 [CAN0062434.1]; BBUSC1EN1_LOCUS7747 [CAM9745865.1]; BBUSC1EN2_LOCUS7262 [CAM9712699.1]; BBUSC1EN1_LOCUS13525 [CAN0134677.1]
GH3 (2): BBUSC1EN2_LOCUS8127 (fragment) [CAM9773005.1]; BBUSC1EN1_LOCUS8845 [CAM9821486.1]
GH13 (6): BBUSC1EN2_LOCUS14715 [CAN0214257.1]; BBUSC1EN1_LOCUS15954 [CAN0286333.1]; BBUSC1EN2_LOCUS14716 [CAN0214323.1]; BBUSC1EN2_LOCUS9536 [CAM9869780.1]; BBUSC1EN1_LOCUS10266 [CAM9917335.1]; BBUSC1EN1_LOCUS15953 [CAN0286278.1]
GH13+GH133 (2): BBUSC1EN1_LOCUS15933 [CAN0285158.1]; BBUSC1EN2_LOCUS14693 [CAN0212853.1]
GH18 (2): BBUSC1EN2_LOCUS14622 [CAN0208254.1]; BBUSC1EN1_LOCUS15855 [CAN0280837.1]
GH18+CBM14 (2): BBUSC1EN2_LOCUS9103 [CAM9840142.1]; BBUSC1EN1_LOCUS9739 [CAM9882348.1]
GH20 (7): BBUSC1EN2_LOCUS2758 [CAM9399054.1]; BBUSC1EN1_LOCUS16511 [CAN0316644.1]; BBUSC1EN1_LOCUS4558 [CAM9524410.1]; BBUSC1EN1_LOCUS2823 [CAM9402610.1]; BBUSC1EN1_LOCUS7521 [CAM9729625.1]; BBUSC1EN2_LOCUS4263 [CAM9504555.1]; BBUSC1EN2_LOCUS7064 (fragment) [CAM9698805.1]
GH22 (4): BBUSC1EN1_LOCUS9585 [CAM9872101.1]; BBUSC1EN2_LOCUS8951 [CAM9829829.1]; BBUSC1EN1_LOCUS510 (fragment) [CAM9232524.1]; BBUSC1EN2_LOCUS534 (fragment) [CAM9234893.1]
GH23 (2): BBUSC1EN1_LOCUS6292 [CAM9644119.1]; BBUSC1EN2_LOCUS5875 [CAM9615895.1]
GH27 (4): BBUSC1EN2_LOCUS2672 [CAM9392634.1]; BBUSC1EN1_LOCUS2737 [CAM9395988.1]; BBUSC1EN1_LOCUS12391 [CAN0059836.1]; BBUSC1EN2_LOCUS11239 [CAM9984442.1]
GH29 (4): BBUSC1EN2_LOCUS8216 (fragment) [CAM9779187.1]; BBUSC1EN1_LOCUS8936 [CAM9827747.1]; BBUSC1EN2_LOCUS9870 [CAM9892138.1]; BBUSC1EN1_LOCUS10594 [CAM9939267.1]
GH30 (3): BBUSC1EN1_LOCUS11259 [CAM9984197.1]; BBUSC1EN1_LOCUS11261 [CAM9984299.1]; BBUSC1EN1_LOCUS11260 [CAM9984265.1]
GH31 (12): BBUSC1EN2_LOCUS3933 [CAM9481963.1]; BBUSC1EN1_LOCUS4203 [CAM9499940.1]; BBUSC1EN2_LOCUS12838 [CAN0091757.1]; BBUSC1EN1_LOCUS12771 [CAN0084842.1]; BBUSC1EN1_LOCUS7307 [CAM9714771.1]; BBUSC1EN2_LOCUS4384 [CAM9512834.1]; BBUSC1EN1_LOCUS17118 [CAN0344318.1]; BBUSC1EN2_LOCUS6849 [CAM9684156.1]; BBUSC1EN1_LOCUS17119 (fragment) [CAN0344364.1]; BBUSC1EN2_LOCUS11623 [CAN0009790.1]; BBUSC1EN1_LOCUS4678 [CAM9532604.1]; BBUSC1EN1_LOCUS13972 [CAN0164081.1]
GH31+GH31 (2): BBUSC1EN1_LOCUS1930 [CAM9337364.1]; BBUSC1EN2_LOCUS1877 [CAM9334389.1]
GH33 (6): BBUSC1EN2_LOCUS5321 (fragment) [CAM9578065.1]; BBUSC1EN2_LOCUS1499 [CAM9306996.1]; BBUSC1EN1_LOCUS1566 [CAM9311042.1]; BBUSC1EN1_LOCUS5717 (fragment) [CAM9604893.1]; BBUSC1EN2_LOCUS1555 [CAM9311114.1]; BBUSC1EN1_LOCUS1623 [CAM9315070.1]
GH35 (6): BBUSC1EN2_LOCUS8879 [CAM9824691.1]; BBUSC1EN2_LOCUS13671 [CAN0145978.1]; BBUSC1EN1_LOCUS14820 [CAN0218285.1]; BBUSC1EN1_LOCUS9521 [CAM9867758.1]; BBUSC1EN1_LOCUS175 [CAM9207883.1]; BBUSC1EN2_LOCUS174 [CAM9208439.1]
GH38 (8): BBUSC1EN1_LOCUS16837 [CAN0332240.1]; BBUSC1EN1_LOCUS2868 [CAM9405923.1]; BBUSC1EN2_LOCUS2803 [CAM9402313.1]; BBUSC1EN1_LOCUS13158 [CAN0110967.1]; BBUSC1EN1_LOCUS11866 [CAN0024596.1]; BBUSC1EN2_LOCUS2886 [CAM9408320.1]; BBUSC1EN2_LOCUS12020 [CAN0037071.1]; BBUSC1EN1_LOCUS2954 [CAM9412146.1]
GH39 (1): BBUSC1EN1_LOCUS16761 [CAN0328767.1]
GH47 (14): BBUSC1EN1_LOCUS5582 [CAM9595257.1]; BBUSC1EN2_LOCUS6419 [CAM9653157.1]; BBUSC1EN2_LOCUS8240 [CAM9780837.1]; BBUSC1EN1_LOCUS8959 [CAM9829289.1]; BBUSC1EN2_LOCUS5247 [CAM9572716.1]; BBUSC1EN1_LOCUS10697 [CAM9946050.1]; BBUSC1EN2_LOCUS6836 [CAM9683010.1]; BBUSC1EN1_LOCUS7252 [CAM9710764.1]; BBUSC1EN1_LOCUS16124 [CAN0295428.1]; BBUSC1EN2_LOCUS2105 [CAM9351264.1]; BBUSC1EN2_LOCUS14891 [CAN0225408.1]; BBUSC1EN1_LOCUS2152 [CAM9353606.1]; BBUSC1EN1_LOCUS6873 (fragment) [CAM9683747.1]; BBUSC1EN2_LOCUS9972 [CAM9898927.1]
GH56 (12): BBUSC1EN1_LOCUS2262 [CAM9361579.1]; BBUSC1EN1_LOCUS12729 [CAN0082121.1]; BBUSC1EN1_LOCUS2261 [CAM9361503.1]; BBUSC1EN2_LOCUS2212 [CAM9358941.1]; BBUSC1EN1_LOCUS12731 [CAN0082255.1]; BBUSC1EN2_LOCUS2211 [CAM9358869.1]; BBUSC1EN1_LOCUS2215 (fragment) [CAM9358176.1]; BBUSC1EN2_LOCUS11579 [CAN0006976.1]; BBUSC1EN2_LOCUS11580 (fragment) [CAN0007038.1]; BBUSC1EN2_LOCUS11581 [CAN0007106.1]; BBUSC1EN2_LOCUS2166 [CAM9355668.1]; BBUSC1EN1_LOCUS12730 (fragment) [CAN0082189.1]
GH59 (2): BBUSC1EN1_LOCUS14205 [CAN0179037.1]; BBUSC1EN2_LOCUS13068 [CAN0106666.1]
GH63 (2): BBUSC1EN2_LOCUS11831 [CAN0024463.1]; BBUSC1EN1_LOCUS12975 [CAN0099063.1]
GH65 (2): BBUSC1EN2_LOCUS3920 [CAM9481137.1]; BBUSC1EN1_LOCUS4190 [CAM9499033.1]
GH79 (4): BBUSC1EN1_LOCUS15377 [CAN0252690.1]; BBUSC1EN2_LOCUS14147 [CAN0177358.1]; BBUSC1EN2_LOCUS12668 [CAN0079732.1]; BBUSC1EN1_LOCUS13760 [CAN0149658.1]
GH84 (4): BBUSC1EN1_LOCUS15407 [CAN0254477.1]; BBUSC1EN2_LOCUS11818 [CAN0023575.1]; BBUSC1EN1_LOCUS12962 [CAN0098193.1]; BBUSC1EN2_LOCUS14178 [CAN0179296.1]
GH85 (1): BBUSC1EN1_LOCUS7299 [CAM9714211.1]
GH89 (2): BBUSC1EN1_LOCUS9054 [CAM9836012.1]; BBUSC1EN2_LOCUS8408 [CAM9792407.1]
GH99 (2): BBUSC1EN2_LOCUS10095 [CAM9906860.1]; BBUSC1EN1_LOCUS10816 [CAM9953740.1]
GH116 (1): BBUSC1EN1_LOCUS17074 [CAN0342421.1]
GHnc (2): BBUSC1EN2_LOCUS3792 [CAM9472339.1]; BBUSC1EN1_LOCUS4064 [CAM9490559.1]
GHnc+GH1+GH1+GH1 (1): BBUSC1EN2_LOCUS13808 [CAN0154731.1]
GT1 (13): BBUSC1EN1_LOCUS14511 (fragment) [CAN0198674.1]; BBUSC1EN1_LOCUS15262 [CAN0245907.1]; BBUSC1EN2_LOCUS2566 [CAM9384957.1]; BBUSC1EN2_LOCUS12550 [CAN0071976.1]; BBUSC1EN1_LOCUS14512 (fragment) [CAN0198738.1]; BBUSC1EN1_LOCUS13581 [CAN0138316.1]; BBUSC1EN2_LOCUS12464 [CAN0066298.1]; BBUSC1EN1_LOCUS2627 [CAM9388115.1]; BBUSC1EN2_LOCUS14027 [CAN0169876.1]; BBUSC1EN1_LOCUS14514 [CAN0198865.1]; BBUSC1EN1_LOCUS14513 (fragment) [CAN0198803.1]; BBUSC1EN1_LOCUS13666 [CAN0143661.1]; BBUSC1EN1_LOCUS14510 (fragment) [CAN0198609.1]
GT2 (9): BBUSC1EN2_LOCUS1388 [CAM9297326.1]; BBUSC1EN1_LOCUS5485 [CAM9588612.1]; BBUSC1EN1_LOCUS5970 [CAM9622029.1]; BBUSC1EN1_LOCUS7531 [CAM9730370.1]; BBUSC1EN1_LOCUS1360 [CAM9294717.1]; BBUSC1EN2_LOCUS7074 [CAM9699490.1]; BBUSC1EN2_LOCUS5572 [CAM9595191.1]; BBUSC1EN2_LOCUS5155 [CAM9566397.1]; BBUSC1EN1_LOCUS3253 [CAM9433617.1]
GT3 (2): BBUSC1EN1_LOCUS12144 [CAN0043498.1]; BBUSC1EN2_LOCUS11093 [CAM9974783.1]
GT4 (8): BBUSC1EN1_LOCUS5027 [CAM9557159.1]; BBUSC1EN2_LOCUS945 [CAM9265028.1]; BBUSC1EN2_LOCUS5598 [CAM9596956.1]; BBUSC1EN1_LOCUS912 [CAM9262002.1]; BBUSC1EN2_LOCUS5978 [CAM9622993.1]; BBUSC1EN1_LOCUS6387 [CAM9650509.1]; BBUSC1EN2_LOCUS4733 [CAM9537141.1]; BBUSC1EN1_LOCUS5997 [CAM9623853.1]
GT6 (4): BBUSC1EN1_LOCUS7055 [CAM9697495.1]; BBUSC1EN2_LOCUS8742 [CAM9815087.1]; BBUSC1EN1_LOCUS9383 [CAM9858377.1]; BBUSC1EN2_LOCUS6641 [CAM9669685.1]
GT7 (22): BBUSC1EN1_LOCUS16376 [CAN0309829.1]; BBUSC1EN1_LOCUS6827 [CAM9680596.1]; BBUSC1EN2_LOCUS6465 [CAM9656266.1]; BBUSC1EN1_LOCUS15203 [CAN0242327.1]; BBUSC1EN1_LOCUS15806 [CAN0278090.1]; BBUSC1EN1_LOCUS11544 [CAN0003025.1]; BBUSC1EN1_LOCUS6828 [CAM9680664.1]; BBUSC1EN2_LOCUS3674 [CAM9463922.1]; BBUSC1EN2_LOCUS13965 [CAN0165915.1]; BBUSC1EN2_LOCUS5169 [CAM9567376.1]; BBUSC1EN1_LOCUS12233 [CAN0049249.1]; BBUSC1EN2_LOCUS14571 [CAN0204956.1]; BBUSC1EN1_LOCUS3798 [CAM9471953.1]; BBUSC1EN2_LOCUS1093 [CAM9276017.1]; BBUSC1EN2_LOCUS3924 [CAM9481354.1]; BBUSC1EN1_LOCUS4194 [CAM9499313.1]; BBUSC1EN1_LOCUS5499 [CAM9589594.1]; BBUSC1EN2_LOCUS6466 (fragment) [CAM9656337.1]; BBUSC1EN1_LOCUS13576 [CAN0137995.1]; BBUSC1EN2_LOCUS12459 [CAN0066006.1]; BBUSC1EN1_LOCUS1062 [CAM9272819.1]; BBUSC1EN2_LOCUS11012 [CAM9969566.1]
GT8 (14): BBUSC1EN2_LOCUS1701 (fragment) [CAM9321615.1]; BBUSC1EN2_LOCUS10902 [CAM9962122.1]; BBUSC1EN1_LOCUS2249 [CAM9360590.1]; BBUSC1EN1_LOCUS12057 [CAN0037622.1]; BBUSC1EN1_LOCUS1765 [CAM9325482.1]; BBUSC1EN1_LOCUS2135 [CAM9352370.1]; BBUSC1EN2_LOCUS5930 [CAM9619724.1]; BBUSC1EN2_LOCUS1942 [CAM9338972.1]; BBUSC1EN1_LOCUS12671 [CAN0078375.1]; BBUSC1EN1_LOCUS1995 [CAM9342149.1]; BBUSC1EN2_LOCUS2088 [CAM9350066.1]; BBUSC1EN2_LOCUS11513 [CAN0002439.1]; BBUSC1EN2_LOCUS2200 [CAM9358078.1]; BBUSC1EN1_LOCUS6347 [CAM9647762.1]
GT8+GT49 (4): BBUSC1EN1_LOCUS12272 [CAN0051856.1]; BBUSC1EN2_LOCUS12790 [CAN0088604.1]; BBUSC1EN1_LOCUS13924 [CAN0160911.1]; BBUSC1EN2_LOCUS11121 [CAM9976648.1]
GT10 (11): BBUSC1EN2_LOCUS6828 [CAM9682471.1]; BBUSC1EN2_LOCUS7571 [CAM9734159.1]; BBUSC1EN2_LOCUS14009 [CAN0168792.1]; BBUSC1EN1_LOCUS7244 [CAM9710255.1]; BBUSC1EN1_LOCUS10815 [CAM9953688.1]; BBUSC1EN1_LOCUS15244 [CAN0244816.1]; BBUSC1EN1_LOCUS16769 [CAN0329156.1]; BBUSC1EN1_LOCUS8168 [CAM9774767.1]; BBUSC1EN2_LOCUS5431 [CAM9585578.1]; BBUSC1EN1_LOCUS5827 [CAM9612298.1]; BBUSC1EN2_LOCUS10094 [CAM9906793.1]
GT12 (1): BBUSC1EN2_LOCUS10545 [CAM9938101.1]
GT13 (2): BBUSC1EN1_LOCUS15766 [CAN0275860.1]; BBUSC1EN2_LOCUS14531 [CAN0202343.1]
GT14 (10): BBUSC1EN2_LOCUS2857 [CAM9406240.1]; BBUSC1EN1_LOCUS4763 [CAM9538557.1]; BBUSC1EN2_LOCUS738 [CAM9249770.1]; BBUSC1EN2_LOCUS6978 [CAM9692977.1]; BBUSC1EN2_LOCUS4470 [CAM9518701.1]; BBUSC1EN1_LOCUS719 [CAM9247818.1]; BBUSC1EN1_LOCUS2921 [CAM9409769.1]; BBUSC1EN1_LOCUS16516 [CAN0316907.1]; BBUSC1EN1_LOCUS7437 [CAM9723759.1]; BBUSC1EN1_LOCUS16578 [CAN0320000.1]
GT16 (2): BBUSC1EN2_LOCUS13321 [CAN0123000.1]; BBUSC1EN1_LOCUS14457 [CAN0194498.1]
GT17 (2): BBUSC1EN1_LOCUS12349 [CAN0057075.1]; BBUSC1EN2_LOCUS11196 [CAM9981625.1]
GT18 (4): BBUSC1EN1_LOCUS14943 [CAN0226001.1]; BBUSC1EN1_LOCUS7510 [CAM9728856.1]; BBUSC1EN2_LOCUS13798 [CAN0154080.1]; BBUSC1EN2_LOCUS7052 [CAM9698001.1]
GT21 (1): BBUSC1EN1_LOCUS16339 [CAN0307964.1]
GT22 (8): BBUSC1EN1_LOCUS1757 [CAM9324882.1]; BBUSC1EN2_LOCUS1692 [CAM9320949.1]; BBUSC1EN2_LOCUS11607 [CAN0008806.1]; BBUSC1EN1_LOCUS9472 [CAM9864460.1]; BBUSC1EN2_LOCUS3121 [CAM9424995.1]; BBUSC1EN2_LOCUS8829 [CAM9821251.1]; BBUSC1EN1_LOCUS12756 [CAN0083884.1]; BBUSC1EN1_LOCUS3182 [CAM9428485.1]
GT23 (2): BBUSC1EN1_LOCUS13893 [CAN0158882.1]; BBUSC1EN2_LOCUS12758 [CAN0086532.1]
GT24 (4): BBUSC1EN1_LOCUS1638 [CAM9316130.1]; BBUSC1EN1_LOCUS6153 [CAM9634648.1]; BBUSC1EN2_LOCUS1570 [CAM9312217.1]; BBUSC1EN2_LOCUS5743 [CAM9606859.1]
GT25 (7): BBUSC1EN1_LOCUS16716 (fragment) [CAN0326604.1]; BBUSC1EN2_LOCUS14888 [CAN0225217.1]; BBUSC1EN1_LOCUS16719 (fragment) [CAN0326747.1]; BBUSC1EN2_LOCUS6719 [CAM9675058.1]; BBUSC1EN1_LOCUS16121 (fragment) [CAN0295262.1]; BBUSC1EN1_LOCUS11805 [CAN0020444.1]; BBUSC1EN1_LOCUS7133 [CAM9702621.1]
GT27 (3): BBUSC1EN2_LOCUS13863 [CAN0158159.1]; BBUSC1EN1_LOCUS15001 [CAN0229629.1]; BBUSC1EN1_LOCUS13392 (fragment) [CAN0126159.1]
GT27+CBM13 (34): BBUSC1EN1_LOCUS13391 (fragment) [CAN0126092.1]; BBUSC1EN1_LOCUS11573 [CAN0005093.1]; BBUSC1EN1_LOCUS888 [CAM9260265.1]; BBUSC1EN1_LOCUS13390 [CAN0126028.1]; BBUSC1EN2_LOCUS13858 [CAN0157833.1]; BBUSC1EN2_LOCUS12884 [CAN0094754.1]; BBUSC1EN2_LOCUS10526 [CAM9936860.1]; BBUSC1EN1_LOCUS578 [CAM9237503.1]; BBUSC1EN1_LOCUS3870 [CAM9476971.1]; BBUSC1EN1_LOCUS5043 [CAM9558208.1]; BBUSC1EN2_LOCUS3747 [CAM9469010.1]; BBUSC1EN2_LOCUS9724 [CAM9882270.1]; BBUSC1EN1_LOCUS14775 [CAN0215548.1]; BBUSC1EN2_LOCUS887 [CAM9260861.1]; BBUSC1EN1_LOCUS293 [CAM9216814.1]; BBUSC1EN1_LOCUS7648 [CAM9738995.1]; BBUSC1EN2_LOCUS601 [CAM9239863.1]; BBUSC1EN2_LOCUS296 [CAM9217207.1]; BBUSC1EN2_LOCUS4748 [CAM9538145.1]; BBUSC1EN2_LOCUS4149 [CAM9496547.1]; BBUSC1EN1_LOCUS10136 [CAM9908884.1]; BBUSC1EN1_LOCUS11968 [CAN0031679.1]; BBUSC1EN1_LOCUS4424 [CAM9514892.1]; BBUSC1EN2_LOCUS13624 [CAN0143018.1]; BBUSC1EN2_LOCUS923 [CAM9263477.1]; BBUSC1EN1_LOCUS14020 [CAN0167026.1]; BBUSC1EN2_LOCUS12262 [CAN0053006.1]; BBUSC1EN1_LOCUS14996 [CAN0229319.1]; BBUSC1EN2_LOCUS12263 (fragment) [CAN0053074.1]; BBUSC1EN1_LOCUS861 [CAM9258265.1]; BBUSC1EN1_LOCUS10457 [CAM9930080.1]; BBUSC1EN2_LOCUS10809 [CAM9955974.1]; BBUSC1EN2_LOCUS9406 [CAM9861100.1]; BBUSC1EN2_LOCUS7171 [CAM9706403.1]
GT29 (41): BBUSC1EN2_LOCUS6743 [CAM9676744.1]; BBUSC1EN1_LOCUS17196 [CAN0347451.1]; BBUSC1EN1_LOCUS9550 [CAM9869699.1]; BBUSC1EN1_LOCUS15827 [CAN0279279.1]; BBUSC1EN2_LOCUS5832 [CAM9612952.1]; BBUSC1EN2_LOCUS3003 [CAM9416621.1]; BBUSC1EN2_LOCUS1591 [CAM9313668.1]; BBUSC1EN1_LOCUS3527 [CAM9452757.1]; BBUSC1EN2_LOCUS14592 [CAN0206322.1]; BBUSC1EN1_LOCUS7157 [CAM9704282.1]; BBUSC1EN2_LOCUS8910 [CAM9826850.1]; BBUSC1EN2_LOCUS5307 [CAM9576778.1]; BBUSC1EN1_LOCUS3067 [CAM9420254.1]; BBUSC1EN2_LOCUS6728 [CAM9675700.1]; BBUSC1EN1_LOCUS15828 [CAN0279334.1]; BBUSC1EN2_LOCUS474 [CAM9230490.1]; BBUSC1EN2_LOCUS14593 [CAN0206385.1]; BBUSC1EN1_LOCUS452 [CAM9228250.1]; BBUSC1EN1_LOCUS1659 [CAM9317688.1]; BBUSC1EN1_LOCUS6248 [CAM9641163.1]; BBUSC1EN1_LOCUS7142 [CAM9703249.1]; BBUSC1EN2_LOCUS14576 [CAN0205277.1]; BBUSC1EN2_LOCUS7046 [CAM9697574.1]; BBUSC1EN2_LOCUS6523 [CAM9660256.1]; BBUSC1EN1_LOCUS16822 [CAN0331527.1]; BBUSC1EN1_LOCUS13075 [CAN0105560.1]; BBUSC1EN1_LOCUS7503 [CAM9728326.1]; BBUSC1EN2_LOCUS6729 [CAM9675769.1]; BBUSC1EN1_LOCUS12150 [CAN0043904.1]; BBUSC1EN1_LOCUS6766 [CAM9676421.1]; BBUSC1EN1_LOCUS17158 [CAN0346011.1]; BBUSC1EN2_LOCUS1438 [CAM9300882.1]; BBUSC1EN2_LOCUS11087 [CAM9974388.1]; BBUSC1EN1_LOCUS15811 [CAN0278377.1]; BBUSC1EN1_LOCUS5640 [CAM9599210.1]; BBUSC1EN2_LOCUS3456 [CAM9448473.1]; BBUSC1EN2_LOCUS7045 [CAM9697505.1]; BBUSC1EN2_LOCUS11931 [CAN0031178.1]; BBUSC1EN1_LOCUS1406 [CAM9298018.1]; BBUSC1EN1_LOCUS7504 [CAM9728403.1]; BBUSC1EN1_LOCUS7143 [CAM9703320.1]
GT31 (36): BBUSC1EN2_LOCUS14750 [CAN0216514.1]; BBUSC1EN2_LOCUS7719 [CAM9744468.1]; BBUSC1EN2_LOCUS4370 [CAM9511851.1]; BBUSC1EN1_LOCUS3500 [CAM9450832.1]; BBUSC1EN1_LOCUS4969 [CAM9553158.1]; BBUSC1EN1_LOCUS1936 [CAM9337811.1]; BBUSC1EN1_LOCUS7264 [CAM9711779.1]; BBUSC1EN1_LOCUS8357 [CAM9787896.1]; BBUSC1EN2_LOCUS6592 [CAM9666332.1]; BBUSC1EN1_LOCUS16805 (fragment) [CAN0330762.1]; BBUSC1EN1_LOCUS11848 [CAN0023390.1]; BBUSC1EN1_LOCUS4664 [CAM9531653.1]; BBUSC1EN1_LOCUS1818 [CAM9329345.1]; BBUSC1EN2_LOCUS3430 [CAM9446756.1]; BBUSC1EN1_LOCUS385 [CAM9223399.1]; BBUSC1EN2_LOCUS4676 [CAM9533218.1]; BBUSC1EN2_LOCUS9686 [CAM9879730.1]; BBUSC1EN1_LOCUS6533 [CAM9660635.1]; BBUSC1EN2_LOCUS1756 [CAM9325612.1]; BBUSC1EN2_LOCUS11153 [CAM9978759.1]; BBUSC1EN1_LOCUS7002 [CAM9693798.1]; BBUSC1EN2_LOCUS399 [CAM9224942.1]; BBUSC1EN2_LOCUS2597 [CAM9387224.1]; BBUSC1EN1_LOCUS15986 (fragment) [CAN0288065.1]; BBUSC1EN2_LOCUS9230 [CAM9849121.1]; BBUSC1EN1_LOCUS10421 [CAM9927742.1]; BBUSC1EN1_LOCUS9964 [CAM9897661.1]; BBUSC1EN1_LOCUS12304 [CAN0054048.1]; BBUSC1EN1_LOCUS5946 [CAM9620379.1]; BBUSC1EN2_LOCUS6127 [CAM9633112.1]; BBUSC1EN2_LOCUS13619 [CAN0142742.1]; BBUSC1EN2_LOCUS1884 [CAM9334861.1]; BBUSC1EN1_LOCUS14769 [CAN0215201.1]; BBUSC1EN2_LOCUS5552 [CAM9593798.1]; BBUSC1EN1_LOCUS2660 [CAM9390508.1]; BBUSC1EN1_LOCUS11583 (fragment) [CAN0005741.1]
GT31+GT7 (7): BBUSC1EN2_LOCUS13658 [CAN0145253.1]; BBUSC1EN1_LOCUS16806 (fragment) [CAN0330811.1]; BBUSC1EN2_LOCUS2969 [CAM9414271.1]; BBUSC1EN1_LOCUS3036 [CAM9418025.1]; BBUSC1EN1_LOCUS14807 [CAN0217506.1]; BBUSC1EN2_LOCUS119 [CAM9204379.1]; BBUSC1EN1_LOCUS120 [CAM9203819.1]
GT32 (4): BBUSC1EN1_LOCUS1595 [CAM9313093.1]; BBUSC1EN2_LOCUS10738 [CAM9951310.1]; BBUSC1EN1_LOCUS11899 [CAN0027035.1]; BBUSC1EN2_LOCUS1527 [CAM9309037.1]
GT33 (2): BBUSC1EN2_LOCUS4202 [CAM9500450.1]; BBUSC1EN1_LOCUS4493 [CAM9519982.1]
GT35 (3): BBUSC1EN1_LOCUS10014 [CAM9900736.1]; BBUSC1EN1_LOCUS14440 [CAN0193399.1]; BBUSC1EN2_LOCUS13304 [CAN0121858.1]
GT41 (2): BBUSC1EN1_LOCUS2531 [CAM9381291.1]; BBUSC1EN2_LOCUS2467 [CAM9377878.1]
GT43 (6): BBUSC1EN2_LOCUS6467 [CAM9656407.1]; BBUSC1EN1_LOCUS9520 [CAM9867690.1]; BBUSC1EN2_LOCUS10190 [CAM9913274.1]; BBUSC1EN1_LOCUS6826 [CAM9680527.1]; BBUSC1EN2_LOCUS8878 [CAM9824622.1]; BBUSC1EN1_LOCUS10904 [CAM9959575.1]
GT47+GT64 (8): BBUSC1EN2_LOCUS1374 [CAM9296275.1]; BBUSC1EN1_LOCUS8966 [CAM9829722.1]; BBUSC1EN2_LOCUS10441 [CAM9929960.1]; BBUSC1EN2_LOCUS12750 [CAN0085995.1]; BBUSC1EN1_LOCUS11153 [CAM9976115.1]; BBUSC1EN2_LOCUS8247 (fragment) [CAM9781323.1]; BBUSC1EN1_LOCUS13884 [CAN0158302.1]; BBUSC1EN1_LOCUS1346 [CAM9293708.1]
GT50 (2): BBUSC1EN2_LOCUS9666 [CAM9878520.1]; BBUSC1EN1_LOCUS10402 [CAM9926507.1]
GT54+CBM94 (9): BBUSC1EN2_LOCUS11382 [CAM9993867.1]; BBUSC1EN1_LOCUS9609 [CAM9873735.1]; BBUSC1EN2_LOCUS5881 [CAM9616278.1]; BBUSC1EN2_LOCUS8976 [CAM9831381.1]; BBUSC1EN1_LOCUS13807 [CAN0152552.1]; BBUSC1EN1_LOCUS3911 [CAM9479778.1]; BBUSC1EN1_LOCUS12540 [CAN0069792.1]; BBUSC1EN1_LOCUS6298 [CAM9644541.1]; BBUSC1EN2_LOCUS12621 [CAN0076683.1]
GT57 (4): BBUSC1EN2_LOCUS14415 [CAN0194810.1]; BBUSC1EN1_LOCUS15651 [CAN0269212.1]; BBUSC1EN2_LOCUS5365 [CAM9581082.1]; BBUSC1EN1_LOCUS5763 [CAM9608118.1]
GT58 (2): BBUSC1EN2_LOCUS1785 [CAM9327729.1]; BBUSC1EN1_LOCUS1846 (fragment) [CAM9331362.1]
GT59 (2): BBUSC1EN2_LOCUS11621 [CAN0009652.1]; BBUSC1EN1_LOCUS12769 [CAN0084709.1]
GT61 (4): BBUSC1EN1_LOCUS239 [CAM9212700.1]; BBUSC1EN1_LOCUS2114 [CAM9350972.1]; BBUSC1EN2_LOCUS2068 [CAM9348660.1]; BBUSC1EN2_LOCUS238 [CAM9212940.1]
GT64 (2): BBUSC1EN2_LOCUS14705 [CAN0213609.1]; BBUSC1EN1_LOCUS15945 [CAN0285814.1]
GT65 (2): BBUSC1EN2_LOCUS5000 [CAM9555702.1]; BBUSC1EN1_LOCUS5327 [CAM9577887.1]
GT66 (4): BBUSC1EN2_LOCUS8917 [CAM9827349.1]; BBUSC1EN2_LOCUS254 [CAM9214154.1]; BBUSC1EN1_LOCUS9557 [CAM9870174.1]; BBUSC1EN1_LOCUS253 [CAM9213753.1]
GT68 (2): BBUSC1EN2_LOCUS13355 [CAN0125821.1]; BBUSC1EN1_LOCUS14485 [CAN0196971.1]
GT76 (2): BBUSC1EN1_LOCUS8985 [CAM9831083.1]; BBUSC1EN2_LOCUS8266 [CAM9782653.1]
GT90 (3): BBUSC1EN1_LOCUS6668 [CAM9669796.1]; BBUSC1EN2_LOCUS5478 [CAM9588799.1]; BBUSC1EN2_LOCUS6258 [CAM9642150.1]
GT92 (4): BBUSC1EN2_LOCUS6543 [CAM9662980.1]; BBUSC1EN2_LOCUS6542 [CAM9662912.1]; BBUSC1EN1_LOCUS6950 [CAM9690359.1]; BBUSC1EN1_LOCUS6951 [CAM9690429.1]
GT98 (6): BBUSC1EN2_LOCUS164 [CAM9207676.1]; BBUSC1EN2_LOCUS3346 [CAM9441054.1]; BBUSC1EN1_LOCUS165 [CAM9207122.1]; BBUSC1EN1_LOCUS1263 [CAM9287653.1]; BBUSC1EN1_LOCUS3414 [CAM9444810.1]; BBUSC1EN2_LOCUS1291 [CAM9290408.1]
GT105 (8): BBUSC1EN2_LOCUS11391 [CAM9994426.1]; BBUSC1EN2_LOCUS5764 [CAM9608333.1]; BBUSC1EN1_LOCUS12535 [CAN0069460.1]; BBUSC1EN2_LOCUS11025 (fragment) [CAM9970400.1]; BBUSC1EN2_LOCUS11377 [CAM9993588.1]; BBUSC1EN1_LOCUS12547 [CAN0070227.1]; BBUSC1EN1_LOCUS12221 [CAN0048504.1]; BBUSC1EN1_LOCUS6174 [CAM9636073.1]
GT109 (1): BBUSC1EN1_LOCUS16326 [CAN0307283.1]
GT110 (2): BBUSC1EN2_LOCUS11476 [CAN0000027.1]; BBUSC1EN1_LOCUS12638 [CAN0076199.1]
GT117 (2): BBUSC1EN1_LOCUS14400 [CAN0190893.1]; BBUSC1EN2_LOCUS13268 [CAN0119551.1]
GTnc (9): BBUSC1EN1_LOCUS8416 [CAM9791894.1]; BBUSC1EN1_LOCUS1742 [CAM9323769.1]; BBUSC1EN2_LOCUS7779 [CAM9748606.1]; BBUSC1EN2_LOCUS5772 [CAM9608851.1]; BBUSC1EN2_LOCUS1677 [CAM9319872.1]; BBUSC1EN1_LOCUS5877 [CAM9615738.1]; BBUSC1EN1_LOCUS14968 [CAN0227582.1]; BBUSC1EN2_LOCUS13823 [CAN0155642.1]; BBUSC1EN1_LOCUS6183 [CAM9636708.1]
PLnc (3): BBUSC1EN2_LOCUS987 [CAM9268126.1]; BBUSC1EN2_LOCUS9997 [CAM9900524.1]; BBUSC1EN1_LOCUS10719 [CAM9947540.1]
CE9 (2): BBUSC1EN1_LOCUS4472 [CAM9518517.1]; BBUSC1EN2_LOCUS4180 [CAM9498989.1]
CE20 (2): BBUSC1EN1_LOCUS9567 (fragment) [CAM9870731.1]; BBUSC1EN2_LOCUS8926 (fragment) [CAM9827902.1]
AA3 (2): BBUSC1EN1_LOCUS2201 [CAM9357178.1]; BBUSC1EN2_LOCUS2152 [CAM9354696.1]
CBM20 (6): BBUSC1EN1_LOCUS13635 [CAN0141729.1]; BBUSC1EN1_LOCUS10535 [CAM9935330.1]; BBUSC1EN2_LOCUS9804 [CAM9887681.1]; BBUSC1EN2_LOCUS12519 [CAN0069909.1]; BBUSC1EN1_LOCUS9970 [CAM9898029.1]; BBUSC1EN2_LOCUS9224 [CAM9848699.1]
CBM21 (14): BBUSC1EN1_LOCUS12694 [CAN0079864.1]; BBUSC1EN1_LOCUS5435 [CAM9585214.1]; BBUSC1EN2_LOCUS12344 [CAN0058380.1]; BBUSC1EN1_LOCUS13464 [CAN0130743.1]; BBUSC1EN1_LOCUS8718 [CAM9812669.1]; BBUSC1EN1_LOCUS15329 [CAN0249881.1]; BBUSC1EN2_LOCUS11537 [CAN0004086.1]; BBUSC1EN2_LOCUS5105 [CAM9562941.1]; BBUSC1EN2_LOCUS3278 [CAM9436450.1]; BBUSC1EN1_LOCUS3346 [CAM9440019.1]; BBUSC1EN2_LOCUS8080 [CAM9769613.1]; BBUSC1EN2_LOCUS761 [CAM9251484.1]; BBUSC1EN2_LOCUS14096 [CAN0174064.1]; BBUSC1EN1_LOCUS740 [CAM9249323.1]
CBM47+CBM47+CBM47+CBM47+CBM47 (1): BBUSC1EN1_LOCUS1503 [CAM9305025.1]
CBM48 (4): BBUSC1EN1_LOCUS5170 [CAM9566906.1]; BBUSC1EN1_LOCUS16022 [CAN0289914.1]; BBUSC1EN2_LOCUS4874 [CAM9546764.1]; BBUSC1EN2_LOCUS14787 [CAN0218828.1]
CBM48+GH13 (2): BBUSC1EN1_LOCUS6650 [CAM9668541.1]; BBUSC1EN2_LOCUS6239 [CAM9640838.1]
CBM50 (3): BBUSC1EN1_LOCUS11504 [CAN0000281.1]; BBUSC1EN1_LOCUS3161 [CAM9426962.1]; BBUSC1EN2_LOCUS3102 [CAM9423654.1]
CBM57 (2): BBUSC1EN2_LOCUS4854 [CAM9545425.1]; BBUSC1EN1_LOCUS5150 [CAM9565501.1]